Photosynthesis > photophosphorylation > photosystem II > PS-II complex > reaction center complex > cytochrome b559 heterodimer
Marchantia polymorpha, MapMan bin assignment (MapMan store resource 538)

Identifier: 1.1.1.2.1.5
Parent bin: Photosynthesis > photophosphorylation > photosystem II > PS-II complex > reaction center complex
Child terms with annotated genes: Photosynthesis > photophosphorylation > photosystem II > PS-II complex > reaction center complex > cytochrome b559 heterodimer > component alpha/PsbE (1); Photosynthesis > photophosphorylation > photosystem II > PS-II complex > reaction center complex > cytochrome b559 heterodimer > component beta/PsbF (1)

Photosynthesis > photophosphorylation > photosystem II > PS-II complex > reaction center complex > cytochrome b559 heterodimer > component alpha/PsbE (1):
yp_009479634.1

Photosynthesis > photophosphorylation > photosystem II > PS-II complex > reaction center complex > cytochrome b559 heterodimer > component beta/PsbF (1):
- yp_009479633.1
